ecModel_batch_improved (Yeast-Species-GEMs, ec_Dekkera_bruxellensis_GEM), a genome-scale metabolic model of Brettanomyces bruxellensis: subsystems with one or two reactions

1. acid phosphatase (secreted), EC 3.1.3.2
   FMN + H2O → phosphate + riboflavin  (extracellular)
   Genes: A0A3F2XZH6_DEKBR or A0A3F2Y852_DEKBR
Subsystem: Cell cycle - yeast

1. urea carboxylase, EC 3.5.1.54, 6.3.4.6
   ATP + bicarbonate + urea → ADP + H+ + phosphate + urea-1-carboxylic acid  (cytoplasm)
   Genes: A0A3F2Y0A4_DEKBR or Dekkera_bruxellensis@Seq_4047
2. allophanate hydrolase, EC 3.5.1.54, 6.3.4.6
   3 H+ + H2O + urea-1-carboxylic acid → 2 ammonium + 2 CO2  (cytoplasm)
   Genes: A0A3F2Y0A4_DEKBR or Dekkera_bruxellensis@Seq_4047
Subsystem: Atrazine degradation

1. alpha 1,2-mannosyltransferase, EC 2.4.1.-
   beta-D-mannosyldiacetylchitobiosyldiphosphodolichol + GDP-alpha-D-mannose → alpha-D-mannosyl-beta-D-mannosyldiacetylchitobiosyldiphosphodolichol + GDP + H+  (Golgi)
   Genes: A0A3F2Y6S7_DEKBR or Dekkera_bruxellensis@Seq_231 or A0A3F2Y0Z4_DEKBR
2. beta-1,4 mannosyltransferase, EC 2.4.1.142
   GDP-alpha-D-mannose + N,N'-diacetylchitobiosyldiphosphodolichol → beta-D-mannosyldiacetylchitobiosyldiphosphodolichol + GDP  (cytoplasm)
   Genes: A0A3F2Y5S0_DEKBR
Subsystem: Various types of N-glycan biosynthesis

1. alpha 1,2-mannosyltransferase, EC 2.4.1.-
   beta-D-mannosyldiacetylchitobiosyldiphosphodolichol + GDP-alpha-D-mannose → alpha-D-mannosyl-beta-D-mannosyldiacetylchitobiosyldiphosphodolichol + GDP + H+  (Golgi)
   Genes: A0A3F2Y6S7_DEKBR or Dekkera_bruxellensis@Seq_231 or A0A3F2Y0Z4_DEKBR
2. dolichyl-phosphate-mannose--protein mannosyltransferase, EC 2.4.1.109
   dolichyl D-mannosyl phosphate → dolichyl phosphate + H+ + mannan  (endoplasmic reticulum)
   Genes: (A0A3F2Y8Y0_DEKBR and A0A3F2XZD1_DEKBR) or (A0A3F2Y1A6_DEKBR and A0A3F2XZD1_DEKBR) or A0A3F2XXL2_DEKBR or A0A3F2Y8Y0_DEKBR or A0A3F2XZD1_DEKBR or A0A3F2Y1A6_DEKBR
Subsystem: Other types of O-glycan biosynthesis

1. dolichyl-phosphate-mannose--protein mannosyltransferase, EC 2.4.1.109
   dolichyl D-mannosyl phosphate → dolichyl phosphate + H+ + mannan  (endoplasmic reticulum)
   Genes: (A0A3F2Y8Y0_DEKBR and A0A3F2XZD1_DEKBR) or (A0A3F2Y1A6_DEKBR and A0A3F2XZD1_DEKBR) or A0A3F2XXL2_DEKBR or A0A3F2Y8Y0_DEKBR or A0A3F2XZD1_DEKBR or A0A3F2Y1A6_DEKBR
Subsystem: Mannose type O-glycan biosynthesis

1. glutamate 5-kinase, EC 2.7.2.11
   ATP + L-glutamate → ADP + L-gamma-glutamyl phosphate  (cytoplasm)
   Genes: A0A3F2XWW6_DEKBR
2. glutamate-5-semialdehyde dehydrogenase, EC 1.2.1.41
   H+ + L-gamma-glutamyl phosphate + NADPH → L-glutamic 5-semialdehyde + NADP(+) + phosphate  (cytoplasm)
   Genes: A0A3F2Y027_DEKBR
Subsystem: Carbapenem biosynthesis

1. hydrogen peroxide reductase (thioredoxin) (No1)
   hydrogen peroxide [peroxisome] + TRX1 [peroxisome] + 2.9026e-07 prot_A0A3F2XXR3 [cytoplasm] + 2.9026e-07 prot_A0A3F2Y9W2 [cytoplasm] → 2 H2O [peroxisome] + TRX1 disulphide [peroxisome]
   Genes: A0A3F2Y9W2_DEKBR and A0A3F2XXR3_DEKBR
Subsystem: Sulfur relay system